Ubiquinone biosynthesis in Nitratireductor arenosus

Class: Cofactor biosynthesis. Proteins placed by automatic annotation (unreviewed entries).

Member: 4-hydroxybenzoate polyprenyltransferase (EC 2.5.1.39). Genes: ubiA (GN330_16085, A0A844QHU8)
  all-trans-octaprenyl diphosphate + 4-hydroxybenzoate = 4-hydroxy-3-(all-trans-octaprenyl)benzoate + diphosphate [RHEA:27782]
Member: 2-methoxy-6-polyprenyl-1,4-benzoquinol methylase (EC 2.1.1.201); demethylmenaquinone methyltransferase (EC 2.1.1.163). Genes: ubiE (GN330_12750, A0A844QFH8)
  a 2-methoxy-6-(all-trans-polyprenyl)benzene-1,4-diol + S-adenosyl-L-methionine = a 5-methoxy-2-methyl-3-(all-trans-polyprenyl)benzene-1,4-diol + S-adenosyl-L-homocysteine + H(+) [RHEA:28286]
  a 2-demethylmenaquinol + S-adenosyl-L-methionine = a menaquinol + S-adenosyl-L-homocysteine + H(+) [RHEA:42640]
Member: 3-demethylubiquinol 3-O-methyltransferase (EC 2.1.1.64); 2-polyprenyl-6-hydroxyphenol methylase (EC 2.1.1.222). Genes: ubiG (GN330_02285, A0A844QAW2)
  a 3-demethylubiquinol + S-adenosyl-L-methionine = a ubiquinol + S-adenosyl-L-homocysteine + H(+) [RHEA:44380]
  a 3-(all-trans-polyprenyl)benzene-1,2-diol + S-adenosyl-L-methionine = a 2-methoxy-6-(all-trans-polyprenyl)phenol + S-adenosyl-L-homocysteine + H(+) [RHEA:31411]
Other members. Genes: GN330_04625 (A0A844QBD7), GN330_11225 (A0A844QCT7), ubiB (GN330_12755, A0A844QJC4)
